EMBL GEMs Halobacillus salinus Marseille P2480: Vitamins and Cofactor Biosynthesis
Organism: Halobacillus salinus Marseille P2480
5 reactions and 3 genes.
The model file names no subsystems; reactions are grouped by the subsystem or pathway that their identifiers have in BiGG, VMH, KEGG or MetaCyc, so a group may be only a fragment of its pathway.

1. Acyl Carrier Protein Synthase, EC 3.6.1.-
   CoA + H2O -> 2 H+ + Pantetheine 4'-phosphate + Adenosine 3',5'-bisphosphate  (cytosol)
   Genes: WP_079477621.1

2. Hydroxymethylpyrimidine kinase (CTP)
   4-Amino-5-hydroxymethyl-2-methylpyrimidine + CTP -> 4-Amino-2-methyl-5-phosphomethylpyrimidine + CDP + H+  (cytosol)
   Genes: WP_079480436.1

3. Hydroxymethylpyrimidine kinase (UTP)
   4-Amino-5-hydroxymethyl-2-methylpyrimidine + UTP -> 4-Amino-2-methyl-5-phosphomethylpyrimidine + H+ + UDP  (cytosol)
   Genes: WP_079480436.1

4. Hydroxymethylpyrimidine kinase (GTP)
   4-Amino-5-hydroxymethyl-2-methylpyrimidine + GTP -> 4-Amino-2-methyl-5-phosphomethylpyrimidine + GDP + H+  (cytosol)
   Genes: WP_079480436.1

5. Phosphopantothenate-cysteine ligase, EC 6.3.2.5
   D-4'-Phosphopantothenate + CTP + L-Cysteine -> N-((R)-4-Phosphopantothenoyl)-L-cysteine + CDP + H+ + Phosphate  (cytosol)
   Genes: WP_079480277.1